Coenzyme F420 biosynthesis in Thermasporomyces composti

Class: Cofactor biosynthesis. Proteins placed by automatic annotation (unreviewed entries).

Member: phosphoenolpyruvate guanylyltransferase (EC 2.7.7.105). Genes: fbiD (DFJ64_0609, A0A3D9V145)
  phosphoenolpyruvate + GTP + H(+) = enolpyruvoyl-2-diphospho-5'-guanosine + diphosphate [RHEA:30519]
